NAD(+) biosynthesis in Kingella kingae ATCC 23330

Class: Cofactor biosynthesis. Proteins placed by automatic annotation (unreviewed entries).

Sub-pathway: nicotinate D-ribonucleotide from nicotinate
Step 1 of 1: nicotinate phosphoribosyltransferase (EC 6.3.4.21). Genes: pncB (HMPREF0476_1093, F5S7B0)
  5-phospho-alpha-D-ribose 1-diphosphate + nicotinate + ATP + H2O = nicotinate beta-D-ribonucleotide + ADP + phosphate + diphosphate [RHEA:36163]

Sub-pathway: deamido-NAD(+) from nicotinate D-ribonucleotide
Step 1 of 1: nicotinate-nucleotide adenylyltransferase (EC 2.7.7.18). Genes: nadD (HMPREF0476_0253, F5S4X0)
  nicotinate beta-D-ribonucleotide + ATP + H(+) = deamido-NAD(+) + diphosphate [RHEA:22860]

Sub-pathway: NAD(+) from deamido-NAD(+) (ammonia route)
Step 1 of 1: NAD(+) synthase (EC 6.3.1.5). Genes: nadE (HMPREF0476_2027, F5S9Z4)
  deamido-NAD(+) + NH4(+) + ATP = AMP + diphosphate + NAD(+) + H(+) [RHEA:21188]
